Pathway: Biotin metabolism - Dehalogenimonas formicexedens
KEGG pathway dfo00780
Organism: Dehalogenimonas formicexedens (Prokaryotes > Bacteria > Chloroflexota > Dehalogenimonas)
Derived from the reference map by orthology, which does not show that the pathway is active here.
Class: Metabolism > Metabolism of cofactors and vitamins

[Reactions]
* Malonyl-[acp] methyl ester => 3-Ketoglutaryl-[acp] methyl ester. Malonyl-[acp] methyl ester + Malonyl-[acyl-carrier protein] <=> 3-Ketoglutaryl-[acp] methyl ester + CO2 + Acyl-carrier protein (R10115, EC 2.3.1.179). Catalysed by 3-oxoacyl-[acyl-carrier-protein] synthase II: fabF (Dform_00766).
* 3-Ketoglutaryl-[acp] methyl ester => 3-Hydroxyglutaryl-[acp] methyl ester. 3-Ketoglutaryl-[acp] methyl ester + NADPH + H+ <=> 3-Hydroxyglutaryl-[acp] methyl ester + NADP+ (R10116, EC 1.1.1.100). Catalysed by 3-oxoacyl-[acyl-carrier protein] reductase: fabG (Dform_01342).
* Glutaryl-[acp] methyl ester => 3-Ketopimeloyl-[acp] methyl ester. Glutaryl-[acp] methyl ester + Malonyl-[acyl-carrier protein] <=> 3-Ketopimeloyl-[acp] methyl ester + CO2 + Acyl-carrier protein (R10119, EC 2.3.1.179). Catalysed by 3-oxoacyl-[acyl-carrier-protein] synthase II: fabF.
* 3-Ketopimeloyl-[acp] methyl ester => 3-Hydroxypimeloyl-[acp] methyl ester. 3-Ketopimeloyl-[acp] methyl ester + NADPH + H+ <=> 3-Hydroxypimeloyl-[acp] methyl ester + NADP+ (R10120, EC 1.1.1.100). Catalysed by 3-oxoacyl-[acyl-carrier protein] reductase: fabG.
* Biotin => Biotinyl-5'-AMP. ATP + Biotin <=> Diphosphate + Biotinyl-5'-AMP (R01074, EC 6.3.4.15). Catalysed by BirA family transcriptional regulator, biotin operon repressor / biotin---[acetyl-CoA-carboxylase] ligase: birA (Dform_00705).
* Biotinyl-5'-AMP => Holo-[carboxylase]. Biotinyl-5'-AMP + Apo-[carboxylase] <=> AMP + Holo-[carboxylase] (R05145, EC 6.3.4.15). Catalysed by BirA family transcriptional regulator, biotin operon repressor / biotin---[acetyl-CoA-carboxylase] ligase: birA.
